Murein Biosynthesis in Glaciecola nitratireducens FR1064
Subsystem of EMBL GEMs Glaciecola nitratireducens FR1064, a genome-scale metabolic model of Glaciecola nitratireducens FR1064. It holds 11 reactions and 7 genes.
The model file names no subsystems; reactions are grouped by the subsystem or pathway that their identifiers have in BiGG, VMH, KEGG or MetaCyc, so a group may be only a fragment of its pathway.

1. Murein D,D-carboxypeptidase (murein5p3p) (periplasm) (MDDCP5pp), EC 3.4.16.4
   H2O + Two linked disacharide pentapeptide and tripeptide murein units (uncrosslinked, middle of chain) => D-Alanine + Two linked disacharide tetrapeptide and tripeptide murein units (uncrosslinked, middle of chain)  (periplasm)
   Genes: WP_014109067.1

2. Murein L,D-carboxypeptidase (murein4p3p) (periplasm) (MLDCP2Bpp), EC 3.4.17.13
   H2O + Two linked disacharide tetrapeptide and tripeptide murein units (uncrosslinked, middle of chain) => D-Alanine + Two linked disacharide tripeptide murein units (uncrosslinked, middle of chain)  (periplasm)

3. Murein polymerizing transglycosylase (MPTG)
   2 Undecaprenyl-diphospho-N-acetylmuramoyl-(N-acetylglucosamine)-L-ala-D-glu-meso-2,6-diaminopimeloyl-D-ala-D-ala [cytosol] => 2 H+ [cytosol] + 2 Undecaprenyl diphosphate [cytosol] + Two linked disacharide pentapeptide murein units (uncrosslinked, middle of chain) [periplasm]
   Genes: WP_014107228.1 or WP_014107444.1 or WP_041246268.1 or (WP_014107228.1 and WP_014108065.1) or (WP_014107444.1 and WP_014108065.1) or (WP_014108065.1 and WP_041246268.1)

4. Murein crosslinking transpeptidase 1A:(A2pm->D-ala) (periplasm) (MCTP1App)
   Two linked disacharide pentapeptide murein units (uncrosslinked, middle of chain) => D-Alanine + Two disacharide linked murein units, pentapeptide crosslinked tetrapeptide (A2pm->D-ala) (middle of chain)  (periplasm)
   Genes: WP_014107444.1 or WP_014109064.1 or WP_014109672.1 or WP_041246268.1

5. Murein D,D-carboxypeptidase (murein5px4p) (periplasm) (MDDCP1pp), EC 3.4.16.4
   H2O + Two disacharide linked murein units, pentapeptide crosslinked tetrapeptide (A2pm->D-ala) (middle of chain) => D-Alanine + Two disacharide linked murein units, tetrapeptide corsslinked tetrapeptide (A2pm->D-ala) (middle of chain)  (periplasm)
   Genes: WP_014109067.1

6. Murein crosslinking transpeptidase 1B:(A2pm->A2pm) (periplasm) (MCTP1Bpp)
   Two linked disacharide pentapeptide murein units (uncrosslinked, middle of chain) => D-Alanyl-D-alanine + Two disacharide linked murein units, pentapeptide corsslinked tripeptide (A2pm->A2pm) (middle of chain)  (periplasm)
   Genes: WP_014107444.1 or WP_041246268.1

7. Murein D,D-carboxypeptidase (murein5p5p) (periplasm) (MDDCP3pp), EC 3.4.16.4
   H2O + Two linked disacharide pentapeptide murein units (uncrosslinked, middle of chain) => D-Alanine + Two linked disacharide pentapeptide and tetrapeptide murein units (uncrosslinked, middle of chain)  (periplasm)
   Genes: WP_014109067.1

8. Murein D,D-carboxypeptidase (murein5p4p) (periplasm) (MDDCP4pp), EC 3.4.16.4
   H2O + Two linked disacharide pentapeptide and tetrapeptide murein units (uncrosslinked, middle of chain) => D-Alanine + Two linked disacharide tetrapeptide murein units (uncrosslinked, middle of chain)  (periplasm)
   Genes: WP_014109067.1

9. Murein polymerizing transglycosylase 2 (three linked units) (MPTG2)
   Undecaprenyl-diphospho-N-acetylmuramoyl-(N-acetylglucosamine)-L-ala-D-glu-meso-2,6-diaminopimeloyl-D-ala-D-ala [cytosol] + Two linked disacharide pentapeptide murein units (uncrosslinked, middle of chain) [periplasm] => H+ [cytosol] + Undecaprenyl diphosphate [cytosol] + Three linked disacharide pentapeptide murein units (uncrosslinked, middle of chain) [periplasm]
   Genes: WP_014107228.1 or WP_014107444.1 or WP_041246268.1 or (WP_014107228.1 and WP_014108065.1) or (WP_014107444.1 and WP_014108065.1) or (WP_014108065.1 and WP_041246268.1)

10. Murein crosslinking transpeptidase 1A:(A2pm->D-ala) (periplasm) (MCTP2App)
   Three linked disacharide pentapeptide murein units (uncrosslinked, middle of chain) => 2 D-Alanine + Three disacharide linked murein units (pentapeptide crosslinked tetrapeptide (A2pm->D-ala) tetrapeptide corsslinked tetrapeptide (A2pm->D-ala)) (middle of chain)  (periplasm)
   Genes: WP_014107444.1 or WP_014109064.1 or WP_014109672.1 or WP_041246268.1

11. Murein D,D-carboxypeptidase (murein5px4px4p) (periplasm) (MDDCP2pp), EC 3.4.16.4
   H2O + Three disacharide linked murein units (pentapeptide crosslinked tetrapeptide (A2pm->D-ala) tetrapeptide corsslinked tetrapeptide (A2pm->D-ala)) (middle of chain) => D-Alanine + Three disacharide linked murein units (tetrapeptide crosslinked tetrapeptide (A2pm->D-ala) & tetrapeptide corsslinked tetrapeptide (A2pm->D-ala)) (middle of chain)  (periplasm)
   Genes: WP_014109067.1